Organism: Listeria kieliensis. Proteins placed by automatic annotation (unreviewed entries).

Sub-pathway: 2-amino-4-hydroxy-6-hydroxymethyl-7,8-dihydropteridine diphosphate from 7,8-dihydroneopterin triphosphate
Step 3 of 4: dihydroneopterin aldolase (EC 4.1.2.25). Genes: UR08_09115 (A0A3D8TS08)
  7,8-dihydroneopterin = 6-hydroxymethyl-7,8-dihydropterin + glycolaldehyde [RHEA:10540]
Step 4 of 4: 2-amino-4-hydroxy-6-hydroxymethyldihydropteridine diphosphokinase (EC 2.7.6.3). Genes: UR08_09110 (A0A3D8TRR4)
  6-hydroxymethyl-7,8-dihydropterin + ATP = (7,8-dihydropterin-6-yl)methyl diphosphate + AMP + H(+) [RHEA:11412]

Sub-pathway: 7,8-dihydrofolate from 2-amino-4-hydroxy-6-hydroxymethyl-7,8-dihydropteridine diphosphate and 4-aminobenzoate
Step 1 of 2: dihydropteroate synthase (EC 2.5.1.15). Genes: UR08_09120 (A0A3D8TRZ8)
  (7,8-dihydropterin-6-yl)methyl diphosphate + 4-aminobenzoate = 7,8-dihydropteroate + diphosphate [RHEA:19949]

Sub-pathway: 5,6,7,8-tetrahydrofolate from 7,8-dihydrofolate
Step 1 of 1: dihydrofolate reductase (EC 1.5.1.3). Genes: UR08_02705 (A0A3D8TUB0)
  (6S)-5,6,7,8-tetrahydrofolate + NADP(+) = 7,8-dihydrofolate + NADPH + H(+) [RHEA:15009]

Pathway: tetrahydrofolate biosynthesis (cofactor biosynthesis) in Listeria kieliensis.
